A KEGG organism pathway
Organism: Nocardia huaxiensis (Prokaryotes > Bacteria > Actinomycetota > Nocardia)
Derived from the reference map by orthology, which does not show that the pathway is active here.

## Reaction sequence 1
(1) D-Fructose 6-phosphate => D-Glucosamine 6-phosphate. L-Glutamine + D-Fructose 6-phosphate <=> L-Glutamate + D-Glucosamine 6-phosphate (R00768, EC 2.6.1.16). Catalysed by glutamine---fructose-6-phosphate transaminase (isomerizing): glmS (H0264_01340), glmS (H0264_06380).
(2) D-Glucosamine 6-phosphate <=> alpha-D-Glucosamine 1-phosphate. alpha-D-Glucosamine 1-phosphate <=> D-Glucosamine 6-phosphate (R02060, EC 5.4.2.10). Catalysed by phosphoglucosamine mutase: H0264_06340.
(3) alpha-D-Glucosamine 1-phosphate => N-Acetyl-alpha-D-glucosamine 1-phosphate. Acetyl-CoA + alpha-D-Glucosamine 1-phosphate <=> CoA + N-Acetyl-alpha-D-glucosamine 1-phosphate (R05332, EC 2.3.1.157). Catalysed by bifunctional UDP-N-acetylglucosamine pyrophosphorylase / glucosamine-1-phosphate N-acetyltransferase: glmU (H0264_10270).
(4) N-Acetyl-alpha-D-glucosamine 1-phosphate => UDP-N-acetyl-alpha-D-glucosamine. UTP + N-Acetyl-alpha-D-glucosamine 1-phosphate <=> Diphosphate + UDP-N-acetyl-alpha-D-glucosamine (R00416, EC 2.7.7.23). Catalysed by bifunctional UDP-N-acetylglucosamine pyrophosphorylase / glucosamine-1-phosphate N-acetyltransferase: glmU.
(5) UDP-N-acetyl-alpha-D-glucosamine => UDP-N-acetyl-3-(1-carboxyvinyl)-D-glucosamine. Phosphoenolpyruvate + UDP-N-acetyl-alpha-D-glucosamine <=> UDP-N-acetyl-3-(1-carboxyvinyl)-D-glucosamine + Orthophosphate (R00660, EC 2.5.1.7). Catalysed by UDP-N-acetylglucosamine 1-carboxyvinyltransferase: murA (H0264_07650).
(6) UDP-N-acetyl-3-(1-carboxyvinyl)-D-glucosamine => UDP-N-acetylmuramate. UDP-N-acetylmuramate + NAD+ <=> UDP-N-acetyl-3-(1-carboxyvinyl)-D-glucosamine + NADH + H+ (R03191, EC 1.3.1.98). Catalysed by UDP-N-acetylmuramate dehydrogenase: H0264_08205. Alternatively: UDP-N-acetylmuramate + NADP+ <=> UDP-N-acetyl-3-(1-carboxyvinyl)-D-glucosamine + NADPH + H+ (R03192, EC 1.3.1.98). Catalysed by UDP-N-acetylmuramate dehydrogenase: H0264_08205.

## Reaction sequence 2
(1) alpha-D-Glucose => alpha-D-Glucose 6-phosphate. ATP + alpha-D-Glucose <=> ADP + alpha-D-Glucose 6-phosphate (R01786, EC 2.7.1.2). Catalysed by glucokinase: H0264_07930, H0264_08250, H0264_16380. Alternatively: Polyphosphate + alpha-D-Glucose <=> Polyphosphate + alpha-D-Glucose 6-phosphate (R02189, EC 2.7.1.63). Catalysed by polyphosphate glucokinase: H0264_29510.
(2) alpha-D-Glucose 6-phosphate <=> D-Glucose 1-phosphate. D-Glucose 1-phosphate <=> alpha-D-Glucose 6-phosphate (R00959, EC 5.4.2.2). Catalysed by phosphoglucomutase: H0264_13345.
(3) D-Glucose 1-phosphate <=> UDP-glucose. UTP + D-Glucose 1-phosphate <=> Diphosphate + UDP-glucose (R00289, EC 2.7.7.9). Catalysed by UTP--glucose-1-phosphate uridylyltransferase: H0264_09815, H0264_16620.

## Reaction sequence 3
(1) D-Fructose 6-phosphate <=> D-Mannose 6-phosphate. D-Mannose 6-phosphate <=> D-Fructose 6-phosphate (R00772, EC 5.3.1.8). Catalysed by mannose-6-phosphate isomerase: manA (H0264_12240).
(2) D-Mannose 6-phosphate <=> D-Mannose 1-phosphate (R01818, EC 5.4.2.8). Catalysed by phosphomannomutase: H0264_06925, H0264_12250.
(3) D-Mannose 1-phosphate <=> GDP-mannose. GTP + D-Mannose 1-phosphate <=> Diphosphate + GDP-mannose (R00885, EC 2.7.7.13). Catalysed by mannose-1-phosphate guanylyltransferase: H0264_12205.

## Reaction sequence 4
(1) UDP-glucose <=> UDP-alpha-D-galactose (R00291, EC 5.1.3.2). Catalysed by UDP-glucose 4-epimerase: H0264_08365, H0264_19810, H0264_24045, galE (H0264_29910).
(2) UDP-alpha-D-galactose <=> UDP-alpha-D-galactofuranose (R00505, EC 5.4.99.9). Catalysed by UDP-galactopyranose mutase: glf (H0264_01840).

## Further reactions
* UDP-glucose => UDP-glucuronate. UDP-glucose + H2O + 2 NAD+ <=> UDP-glucuronate + 2 NADH + 2 H+ (R00286, EC 1.1.1.22). Catalysed by UDPglucose 6-dehydrogenase: H0264_03735.
* alpha-D-Galactose => alpha-D-Galactose 1-phosphate. ATP + alpha-D-Galactose <=> ADP + alpha-D-Galactose 1-phosphate (R01092, EC 2.7.1.6). Catalysed by galactokinase: galK (H0264_13010).
* D-Glucosamine 6-phosphate => D-Fructose 6-phosphate. D-Glucosamine 6-phosphate + H2O <=> D-Fructose 6-phosphate + Ammonia (R00765, EC 3.5.99.6). Catalysed by glucosamine-6-phosphate deaminase: nagB (H0264_27015).
* Chitin => N-Acetyl-D-glucosamine. Chitin + H2O <=> N-Acetyl-D-glucosamine + Chitin (R01206, EC 3.2.1.14). Catalysed by chitinase: H0264_02860.
* N-Acetyl-D-glucosamine 6-phosphate => D-Glucosamine 6-phosphate. N-Acetyl-D-glucosamine 6-phosphate + H2O <=> D-Glucosamine 6-phosphate + Acetate (R02059, EC 3.5.1.25). Catalysed by N-acetylglucosamine-6-phosphate deacetylase: H0264_07935, H0264_27020.
* N-Acetyl-D-glucosamine => N-Acetyl-D-glucosamine 6-phosphate. Protein N(pi)-phospho-L-histidine + N-Acetyl-D-glucosamine <=> Protein histidine + N-Acetyl-D-glucosamine 6-phosphate (R05199, EC 2.7.1.193). Catalysed by sugar PTS system EIIA component: H0264_27045; N-acetylglucosamine PTS system EIICBA or EIICB component: H0264_27035.
* Chitin => Chitobiose. Chitin + H2O <=> Chitobiose + Chitin (R02334, EC 3.2.1.14). Catalysed by chitinase: H0264_02860.
* Chitobiose => N-Acetyl-D-glucosamine. Chitobiose + H2O <=> 2 N-Acetyl-D-glucosamine (R00022, EC 3.2.1.52). Catalysed by beta-N-acetylhexosaminidase: H0264_00140; hexosaminidase: H0264_07895.
* N-Acetylmuramate => N-Acetylmuramic acid 6-phosphate. N-Acetylmuramate + Protein N(pi)-phospho-L-histidine <=> N-Acetylmuramic acid 6-phosphate + Protein histidine (R08559, EC 2.7.1.192). Catalysed by sugar PTS system EIIA component: H0264_27045.
* alpha-D-Glucose 6-phosphate <=> beta-D-Fructose 6-phosphate (R02740, EC 5.3.1.9). Catalysed by glucose-6-phosphate isomerase: pgi (H0264_09600).
* alpha-D-Glucose 6-phosphate <=> D-Fructose 6-phosphate (R13199, EC 5.3.1.9). Catalysed by glucose-6-phosphate isomerase: pgi.
* D-Glucose 1-phosphate <=> ADP-glucose. ATP + D-Glucose 1-phosphate <=> Diphosphate + ADP-glucose (R00948, EC 2.7.7.27). Catalysed by glucose-1-phosphate adenylyltransferase: glgC (H0264_11615).
* D-Glucose 1-phosphate <=> CDP-glucose. CTP + D-Glucose 1-phosphate <=> Diphosphate + CDP-glucose (R00956, EC 2.7.7.33). Catalysed by glucose-1-phosphate cytidylyltransferase: H0264_19785.
* D-Glucose 1-phosphate => dTDP-glucose. dTTP + D-Glucose 1-phosphate <=> Diphosphate + dTDP-glucose (R02328, EC 2.7.7.24). Catalysed by glucose-1-phosphate thymidylyltransferase: rfbA (H0264_02125).
* UDP-L-arabinose <=> UDP-L-arabinofuranose (R09009, EC 5.4.99.9). Catalysed by UDP-galactopyranose mutase: glf.
* GDP-mannose => GDP-D-mannuronate. GDP-mannose + H2O + 2 NAD+ <=> GDP-D-mannuronate + 2 NADH + 2 H+ (R00880, EC 1.1.1.132). Catalysed by GDP-mannose 6-dehydrogenase: H0264_19875.
* D-Glucose => alpha-D-Glucose 6-phosphate. Protein N(pi)-phospho-L-histidine + D-Glucose <=> Protein histidine + alpha-D-Glucose 6-phosphate (R02738, EC 2.7.1.199). Catalysed by sugar PTS system EIIA component: H0264_27045.

Name of this pathway: Amino sugar and nucleotide sugar metabolism - Nocardia huaxiensis
KEGG pathway nhu00520
Class: Metabolism > Glycan biosynthesis and metabolism

## Modules complete in this genome
* UDP-Glc biosynthesis, Glc => UDP-Glc (M00549)
* UDP-GlcNAc biosynthesis, prokaryotes, Fru-6P => UDP-GlcNAc (M00909)
* UDP-MurNAc biosynthesis, Fru-6P => UDP-MurNAc (M00995)
* UDP-Galf biosynthesis, UDP-Glc => UDP-Galf (M01004)
* GDP-Man biosynthesis, Fru-6P => GDP-Man (M01000)
